Organism: Tarenaya hassleriana
Source: MapMan bin assignment (PLAZA 5.0)

Genes assigned to this bin (1):
- THA.LOC104818864

MapMan bin: Protein biosynthesis > mRNA quality control > NGD No-Go Decay > Ribosome-associated Quality Control (RQC) complex > component RQC2
Identifier: 17.3.3.2.3
Parent bin: Protein biosynthesis > mRNA quality control > NGD No-Go Decay > Ribosome-associated Quality Control (RQC) complex
